# Multi-process regulation > phosphatidylinositol and inositol phosphate system > biosynthesis > phosphatidylinositol kinase activities > phosphatidylinositol 3,5-bisphosphate biosynthesis scaffold protein (VAC14)

Organism: Ceratophyllum demersum
Source: MapMan bin assignment (PLAZA 5.0)

Genes assigned to this bin (3):
- CDE04G1077
- CDE04G2443
- CDE06G2592

Identifier: 27.5.1.4.5
Parent bin: Multi-process regulation > phosphatidylinositol and inositol phosphate system > biosynthesis > phosphatidylinositol kinase activities
